# Vitamin B6 metabolism - Methanohalophilus mahii
KEGG pathway mmh00750
Organism: Methanohalophilus mahii (Prokaryotes > Archaea > Methanobacteriota > Methanohalophilus)
Derived from the reference map by orthology, which does not show that the pathway is active here.
Class: Metabolism > Metabolism of cofactors and vitamins

## Reactions
D-Ribose 5-phosphate + D-Glyceraldehyde 3-phosphate + L-Glutamine => Pyridoxal phosphate. D-Ribose 5-phosphate + D-Glyceraldehyde 3-phosphate + L-Glutamine <=> Pyridoxal phosphate + L-Glutamate + 3 H2O + Orthophosphate (R10089, EC 4.3.3.6). Catalysed by pyridoxal 5'-phosphate synthase pdxS subunit: Mmah_0854; pyridoxal 5'-phosphate synthase pdxT subunit: Mmah_0855.
O-Phospho-4-hydroxy-L-threonine => 4-Hydroxy-L-threonine. O-Phospho-4-hydroxy-L-threonine + H2O <=> 4-Hydroxy-L-threonine + Orthophosphate (R05086, EC 4.2.3.1). Catalysed by threonine synthase: Mmah_0708, Mmah_1660.

## Modules complete in this genome
Pyridoxal phosphate biosynthesis, R5P + glyceraldehyde-3P + glutamine => pyridoxal-P (M00916)
